A KEGG organism pathway
Organism: Streptococcus pyogenes MGAS5005 (serotype M1) (Prokaryotes > Bacteria > Bacilli > Streptococcus)
The steps and any description are KEGG's general ones. This genome's genes are matched to them by orthology.

Reaction sequence 1 (genes listed for only part of it)
(1) D-Ribulose 5-phosphate + Formaldehyde => D-arabino-Hex-3-ulose 6-phosphate. Reaction R05338. No gene is listed for this step.
(2) D-arabino-Hex-3-ulose 6-phosphate => D-Fructose 6-phosphate. Reaction R05339. No gene is listed for this step.
(3) D-Fructose 6-phosphate => D-Fructose 1,6-bisphosphate. ATP + D-Fructose 6-phosphate <=> ADP + D-Fructose 1,6-bisphosphate (R00756, EC 2.7.1.11). Catalysed by 6-phosphofructokinase 1: pfk (M5005_Spy0989).
(4) D-Fructose 1,6-bisphosphate <=> D-Glyceraldehyde 3-phosphate. D-Fructose 1,6-bisphosphate <=> Glycerone phosphate + D-Glyceraldehyde 3-phosphate (R01068, EC 4.1.2.13). Catalysed by fructose-bisphosphate aldolase, class II: fba (M5005_Spy1607).

Further reactions
  Glycine => L-Serine. 5,10-Methylenetetrahydrofolate + Glycine + H2O <=> Tetrahydrofolate + L-Serine (R00945, EC 2.1.2.1). Catalysed by glycine hydroxymethyltransferase: glyA (M5005_Spy0867).
  2-Phospho-D-glycerate <=> Phosphoenolpyruvate. 2-Phospho-D-glycerate <=> Phosphoenolpyruvate + H2O (R00658, EC 4.2.1.11). Catalysed by enolase 1/2/3: eno (M5005_Spy0556).
  Phosphoenolpyruvate => Oxaloacetate. Orthophosphate + Oxaloacetate <=> H2O + Phosphoenolpyruvate + CO2 (R00345, EC 4.1.1.31). Catalysed by phosphoenolpyruvate carboxylase: ppc (M5005_Spy0505).
  Acetate <=> Acetyl phosphate. ATP + Acetate <=> ADP + Acetyl phosphate (R00315, EC 2.7.2.1). Catalysed by acetate kinase: ackA (M5005_Spy0094).
  Acetyl phosphate <=> Acetyl-CoA. Acetyl-CoA + Orthophosphate <=> CoA + Acetyl phosphate (R00230, EC 2.3.1.8). Catalysed by phosphate acetyltransferase: M5005_Spy0851.
  Coenzyme F420-0 => Coenzyme F420-1. Coenzyme F420-0 + GTP + L-Glutamate <=> Coenzyme F420-1 + GDP + Orthophosphate (R09399, EC 6.3.2.31). Catalysed by coenzyme F420-0:L-glutamate ligase / coenzyme F420-1:gamma-L-glutamate ligase: M5005_Spy0443.
  Coenzyme F420-1 => Coenzyme F420. Coenzyme F420-1 + GTP + L-Glutamate <=> Coenzyme F420 + GDP + Orthophosphate (R09400, EC 6.3.2.34). Catalysed by coenzyme F420-0:L-glutamate ligase / coenzyme F420-1:gamma-L-glutamate ligase: M5005_Spy0443.
  L-Serine => 5,10-Methylenetetrahydromethanopterin. L-Serine + 5,6,7,8-Tetrahydromethanopterin <=> 5,10-Methylenetetrahydromethanopterin + Glycine + H2O (R09099, EC 2.1.2.1). Catalysed by glycine hydroxymethyltransferase: glyA.
  2-Phospho-D-glycerate <=> 3-Phospho-D-glycerate (R01518, EC 5.4.2.11). Catalysed by 2,3-bisphosphoglycerate-dependent phosphoglycerate mutase: gpmA (M5005_Spy1164).

Compounds on the reference map, across all species
CO2; Pyruvate; Acetyl-CoA; Acetate; Oxaloacetate; Glycine; Glyoxylate; Formate; L-Serine; Formaldehyde; Phosphoenolpyruvate; L-Tyrosine; D-Fructose 6-phosphate; Tetrahydrofolate; Glycerone phosphate; D-Glyceraldehyde 3-phosphate; Methanol; 5,10-Methylenetetrahydrofolate; (S)-Malate; Hydroxypyruvate; Glycerone; 3-Phospho-D-glycerate; D-Ribulose 5-phosphate; Methylamine; Acetyl phosphate; D-Xylulose 5-phosphate; CO; D-Glycerate; 2-Oxoadipate; D-Fructose 1,6-bisphosphate; Tyramine; Dimethylamine; Trimethylamine; Sulfoacetaldehyde; 2-Phospho-D-glycerate; Methanofuran; Coenzyme F420; Formylmethanofuran; O-Phospho-L-serine; S-Formylglutathione; N-Methyl-L-glutamate; Reduced coenzyme F420; Trimethylamine N-oxide; 5,6,7,8-Tetrahydromethanopterin; 5-Formyl-5,6,7,8-tetrahydromethanopterin; Methane; 3-Phosphonooxypyruvate; Coenzyme M; 2-(Methylthio)ethanesulfonate; 5,10-Methenyltetrahydromethanopterin; L-Malyl-CoA; 5,10-Methylenetetrahydromethanopterin; 5-Methyl-5,6,7,8-tetrahydromethanopterin; Coenzyme B; 5-Amino-6-(1-D-ribitylamino)uracil; Coenzyme M 7-mercaptoheptanoylthreonine-phosphate heterodisulfide; 3-Sulfopyruvate; D-arabino-Hex-3-ulose 6-phosphate; (2R)-O-Phospho-3-sulfolactate; (2R)-3-Sulfolactate; S-(Hydroxymethyl)glutathione; (R)-(Homo)2-citrate; 2-Oxopimelate; 2-Oxosuberate; 7-Oxoheptanoic acid; 7-Mercaptoheptanoic acid; 7-Mercaptoheptanoylthreonine; (-)-threo-Iso(homo)2-citrate; (R)-(Homo)3-citrate; (-)-threo-Iso(homo)3-citrate; 5-Methyl-H4SPT; Tetrahydrosarcinapterin; Coenzyme F420-3; Coenzyme F420-1; Coenzyme F420-0; 7,8-Didemethyl-8-hydroxy-5-deazariboflavin; (2S)-Lactyl-2-diphospho-5'-guanosine; (2S)-2-Phospholactate; cis-(Homo)2-aconitate; cis-(Homo)3-aconitate; gamma-Glutamyltyramine; (5-Formylfuran-3-yl)methyl phosphate; [5-(Aminomethyl)furan-3-yl]methyl phosphate; [5-(Aminomethyl)furan-3-yl]methyl diphosphate; (4-{4-[2-(gamma-L-Glutamylamino)ethyl]phenoxymethyl}furan-2-yl)methanamine; 5-Amino-5-(4-hydroxybenzyl)-6-(D-ribitylimino)-5,6-dihydrouracil; Dehydro coenzyme F420-0; Enolpyruvoyl-2-diphospho-5'-guanosine

This pathway is Methane metabolism - Streptococcus pyogenes MGAS5005 (serotype M1).
KEGG pathway spz00680
Class: Metabolism > Energy metabolism

Methane is metabolized principally by methanotrophs and methanogens in the global carbon cycle. Methanotrophs consume methane as the only source of carbon, while methanogens produce methane as a metabolic byproduct. Methylotrophs, which are microorganisms that can obtain energy for growth by oxidizing one-carbon compounds, such as methanol and methane, are situated between methanotrophs and methanogens. Methanogens can obtain energy for growth by converting a limited number of substrates to methane under anaerobic conditions. Three types of methanogenic pathways are known: CO2 to methane, methanol to methane, and acetate to methane. Methanogens use 2-mercaptoethanesulfonate (CoM; coenzyme M) as the terminal methyl carrier in methanogenesis and have four enzymes for CoM biosynthesis. Coenzyme B-Coenzyme M heterodisulfide reductase (Hdr), requiring for the final reaction steps of methanogenic pathway, is divided into two types: cytoplasmic HdrABC in most methanogens and membrane-bound HdrED in Methanosarcina species. In methanotrophs and methyltrophs methane is oxidized to form formaldehyde, which is at the diverging point for further oxidation to CO2 for energy source and assimilation for biosynthesis. There are three pathways that convert formaldehyde to C2 or C3 compounds: serine pathway, ribulose monophosphate pathway, and xylulose monophosphate pathway. The first two pathways are found in prokaryotes and the third is found in yeast. As a special case of methylotrophs, various amines can be used as carbon sources in trimethylamine metabolism.

Related pathways
  Glycolysis / Gluconeogenesis; Pentose phosphate pathway; Glycine, serine and threonine metabolism; Glyoxylate and dicarboxylate metabolism; Other carbon fixation pathways; Riboflavin metabolism; Folate biosynthesis; Nitrogen metabolism; Sulfur metabolism
